Protein degradation > ER-associated protein degradation (ERAD) machinery > HRD3 component
Ostreococcus lucimarinus, MapMan bin assignment (Mercator4 X4, Ensembl Plants 39)

Identifier: 19.1.3
Parent bin: Protein degradation > ER-associated protein degradation (ERAD) machinery

Genes assigned to this bin (1):
- OSTLU_27845 (hypothetical protein)
